Lipopolysaccharide biosynthesis in Microbacter margulisiae

Class: Bacterial outer membrane biogenesis. Proteins placed by automatic annotation (unreviewed entries).

Member: 3-deoxy-8-phosphooctulonate synthase (EC 2.5.1.55). Genes: FHX64_000746 (A0A7W5DQT5)
  D-arabinose 5-phosphate + phosphoenolpyruvate + H2O = 3-deoxy-alpha-D-manno-2-octulosonate-8-phosphate + phosphate [RHEA:14053]
